IMP biosynthesis via de novo pathway in Heterobasidion irregulare TC 32-1

Class: Purine metabolism. Proteins placed by automatic annotation (unreviewed entries).

Sub-pathway: 5-amino-1-(5-phospho-D-ribosyl)imidazole from N(2)-formyl-N(1)-(5-phospho-D-ribosyl)glycinamide
Step 1 of 2: phosphoribosylformylglycinamidine synthase (EC 6.3.5.3). Genes: HETIRDRAFT_435270 (W4K301)
  N(2)-formyl-N(1)-(5-phospho-beta-D-ribosyl)glycinamide + L-glutamine + ATP + H2O = 2-formamido-N(1)-(5-O-phospho-beta-D-ribosyl)acetamidine + L-glutamate + ADP + phosphate + H(+) [RHEA:17129]
Step 2 of 2: phosphoribosylformylglycinamidine cyclo-ligase (EC 6.3.3.1); phosphoribosylamine--glycine ligase (EC 6.3.4.13). Genes: HETIRDRAFT_468888 (W4KMM1)
  2-formamido-N(1)-(5-O-phospho-beta-D-ribosyl)acetamidine + ATP = 5-amino-1-(5-phospho-beta-D-ribosyl)imidazole + ADP + phosphate + H(+) [RHEA:23032]
  5-phospho-beta-D-ribosylamine + glycine + ATP = N(1)-(5-phospho-beta-D-ribosyl)glycinamide + ADP + phosphate + H(+) [RHEA:17453]

Sub-pathway: 5-amino-1-(5-phospho-D-ribosyl)imidazole-4-carboxylate from 5-amino-1-(5-phospho-D-ribosyl)imidazole (carboxylase route)
Step 1 of 1: phosphoribosylaminoimidazole carboxylase (EC 4.1.1.21). Genes: HETIRDRAFT_313681 (W4KH57)
  5-amino-1-(5-phospho-D-ribosyl)imidazole-4-carboxylate + H(+) = 5-amino-1-(5-phospho-beta-D-ribosyl)imidazole + CO2 [RHEA:10792]

Sub-pathway: 5-amino-1-(5-phospho-D-ribosyl)imidazole-4-carboxamide from 5-amino-1-(5-phospho-D-ribosyl)imidazole-4-carboxylate
Step 2 of 2: adenylosuccinate lyase (EC 4.3.2.2). Genes: HETIRDRAFT_477432 (W4K3A7)
  N(6)-(1,2-dicarboxyethyl)-AMP = fumarate + AMP [RHEA:16853]
  (2S)-2-[5-amino-1-(5-phospho-beta-D-ribosyl)imidazole-4-carboxamido]succinate = 5-amino-1-(5-phospho-beta-D-ribosyl)imidazole-4-carboxamide + fumarate [RHEA:23920]

Sub-pathway: IMP from 5-formamido-1-(5-phospho-D-ribosyl)imidazole-4-carboxamide
Step 1 of 1: IMP cyclohydrolase (EC 3.5.4.10); phosphoribosylaminoimidazolecarboxamide formyltransferase (EC 2.1.2.3). Genes: HETIRDRAFT_387448 (W4K095)
  IMP + H2O = 5-formamido-1-(5-phospho-D-ribosyl)imidazole-4-carboxamide [RHEA:18445]
  (6R)-10-formyltetrahydrofolate + 5-amino-1-(5-phospho-beta-D-ribosyl)imidazole-4-carboxamide = 5-formamido-1-(5-phospho-D-ribosyl)imidazole-4-carboxamide + (6S)-5,6,7,8-tetrahydrofolate [RHEA:22192]

Not placed at a step:
Other members. Genes: HETIRDRAFT_460037 (W4K1R5), HETIRDRAFT_42980 (W4KKU6)
